MapMan bin: Phytohormone action > jasmonic acid > biosynthesis > oxophytodienoate reductase (OPR3)
Species: Ananas comosus
Database: MapMan bin assignment (PLAZA 5.0)
Identifier: 11.7.1.6
Parent bin: Phytohormone action > jasmonic acid > biosynthesis

Genes assigned to this bin (2):
- LOC109704675 (12-oxophytodienoate reductase 7)
- Aco003391
